luteolin biosynthesis

Organism: Oryza glaberrima
Source: OglaberrimaCyc enzyme list, placed on PMN pathways by enzyme name (computationally predicted pathway/genome database)

Identifier: PWY-5060
Pathway class: Flavone Biosynthesis
Linked pathways: (2S)-naringenin -> flavonoid biosynthesis
Evidence in the reference record: experimental
References: PMID 10652133, 3738520, 11130659, 11516175, 16137727, 2221917, 12782296, 11773526

Summary (from the reference record of this pathway):
General background: Flavones such as apigenin and luteolin represent one of the most abundant and important subclasses of the 9000 flavonoids described so far [PMID 10652133]. Flavones belong to the most widespread compounds in plants and have been found in all major land-plant lineages. The biosynthesis of flavones has been studied intensively because of their contribution to unique physiological and developmental processes in plants. Luteolin has a defined role as a signalling molecule involved in the induction and expression of nodulation genes [PMID 3738520]. Flavones in general have been demonstrated to be significantly involved in the evolvement of the preferred attractant for bee pollinators, i.e. blue flower colours which are restricted to the higher developed angiosperm plant families [PMID 11130659]. In addition, flavones possess antioxidative activity [PMID 11516175] frequently employed in the prevention of cancer and coronary heart disease [PMID 16137727]. About the pathway: The oxidation of flavanones to flavones is catalyzed by flavone synthases introducing a double bound between the C atoms 2 and 3 of the C-ring. Interestingly, the biosynthesis of flavone is carried out by two completely different flavone synthases, i.e. flavone synthase I (EC 1.14.11.22) and flavone synthase II. While flavone synthase II (FNS II), a membrane bound cytochrome P450 dependent monooxygenase is found in many plant families the soluble dioxygenase flavone synthase I (FNS I) has only been isolated from members of the Apiacea family to date [PMID 2221917]. FNS I belongs to the family of 2-oxoglutarate-dependent dioxygenases which are involved in many different metabolic processes of plants, bacteria, fungi and animals [PMID 11516175]. Among the five 2-oxoglutarate-dependent enzymes involved in flavonoid biosynthesis (compare flavonol biosynthesis) FNS I is considered highly pathway specific because of its distinct substrate specificity [PMID 12782296]. The flavone synthases I and II catalyze the 2,3-desaturation of the flavanone in one step, i.e. the formation of apigenin from naringnin and luteollin from eriodictyol, respectively (this pathway). Although it had been suggested that FSN I may catalyze a sequential C3 hydroxylation and dehydration a vicinal desaturation without the release of a free intermediate was experimentally verified [PMID 12782296]. The formation of the dihydroxylated B-ring compound luteolin requires an additional hydroxylation step carried out by the cytochrome P450 dependent monooxygenase flavonoid 3'(β)-hydroxylase [PMID 11773526]. The two possible routes leading to luteolin (via eridictyol or apigenin) are displayed in this pathway.

Reaction steps:
1. (2S)-naringenin + 2-oxoglutarate + dioxygen => apigenin + succinate + CO2 + H2O + H+ (EC 1.14.11.22; RXN-7686)
   no enzyme is linked to this step in the database
2. (2S)-naringenin + dioxygen + NADPH => apigenin + NADP+ + 2 H2O (EC 1.14.13; RXN-7650)
   no enzyme is linked to this step in the database
3. apigenin + a reduced [NADPH-hemoprotein reductase] + dioxygen => luteolin + an oxidized [NADPH-hemoprotein reductase] + H2O (EC 1.14.14.82; RXN66-587)
   no enzyme is linked to this step in the database
   follows step 1
4. (2S)-naringenin + dioxygen + NADPH => (2S)-eriodictyol + NADP+ + H2O (EC 1.14.14.82; RXN-7652)
   enzyme: flavonoid 3'-monooxygenase, encoded by ORGLA07G0223900, ORGLA06G0264200, ORGLA11G0117100, ORGLA10G0045600, ORGLA10G0046200, ORGLA09G0168100, ORGLA09G0134300, ORGLA09G0088800, ORGLA09G0089000, ORGLA09G0089100, ORGLA09G0089200, ORGLA03G0235900, ORGLA09G0023700, ORGLA08G0148800, ORGLA07G0090400, ORGLA10G0161500, ORGLA08G0218500
5. (2S)-eriodictyol + 2-oxoglutarate + dioxygen => luteolin + succinate + CO2 + H2O (EC 1.14.11.22; RXN-7687)
   no enzyme is linked to this step in the database
6. H+ + (2S)-eriodictyol + NADPH + dioxygen => luteolin + NADP+ + 2 H2O (EC 1.14.13; RXN-7653)
   no enzyme is linked to this step in the database
   follows step 4

Genes (17): ORGLA07G0223900, ORGLA06G0264200, ORGLA11G0117100, ORGLA10G0045600, ORGLA10G0046200, ORGLA09G0168100, ORGLA09G0134300, ORGLA09G0088800, ORGLA09G0089000, ORGLA09G0089100, ORGLA09G0089200, ORGLA03G0235900, ORGLA09G0023700, ORGLA08G0148800, ORGLA07G0090400, ORGLA10G0161500, ORGLA08G0218500
